Sphingolipid metabolism in Rhabdornis inornatus

Class: Lipid metabolism. Proteins placed by automatic annotation (unreviewed entries).

Member: sphingomyelin phosphodiesterase (EC 3.1.4.12). Genes: Smpd3 (RHAINO_R13841, A0A7K9LDM6)
  a sphingomyelin + H2O = phosphocholine + an N-acylsphing-4-enine + H(+) [RHEA:19253]
  an N-(acyl)-sphingosylphosphocholine + H2O = an N-acyl-sphingoid base + phosphocholine + H(+) [RHEA:45300]
  1-O-octadecyl-sn-glycero-3-phosphocholine + H2O = 1-O-octadecyl-sn-glycerol + phosphocholine + H(+) [RHEA:39923]
  a sphingosylphosphocholine + H2O = a sphingoid base + phosphocholine + H(+) [RHEA:45296]
  1-hexadecanoyl-sn-glycero-3-phosphocholine + H2O = 1-hexadecanoyl-sn-glycerol + phosphocholine + H(+) [RHEA:41119]
  N-(hexadecanoyl)-sphing-4-enine-1-phosphocholine + H2O = N-hexadecanoylsphing-4-enine + phosphocholine + H(+) [RHEA:45644]
  N-(tetracosanoyl)-sphing-4-enine-1-phosphocholine + H2O = N-tetracosanoyl-sphing-4-enine + phosphocholine + H(+) [RHEA:45324]
  N-(15Z-tetracosenoyl)sphing-4-enine-1-phosphocholine + H2O = N-(15Z-tetracosenoyl)-sphing-4-enine + phosphocholine + H(+) [RHEA:45320]
Member: ceramidase (EC 3.5.1.23). Genes: Acer3 (RHAINO_R14770, A0A7K9KTG1), Acer2 (RHAINO_R02843, A0A7K9L8Y9), Acer1 (RHAINO_R12467, A0A7K9LEB9)
  an N-acylsphing-4-enine + H2O = sphing-4-enine + a fatty acid [RHEA:20856]
  N-(9Z-octadecenoyl)-sphing-4-enine + H2O = sphing-4-enine + (9Z)-octadecenoate [RHEA:41299]
  an N-acylsphinganine + H2O = sphinganine + a fatty acid [RHEA:33551]
Member. Genes: Cers5 (RHAINO_R10110, A0A7K9KR48), Cers6 (RHAINO_R01580, A0A7K9KTD2), Cers2 (RHAINO_R02072, A0A7K9KUZ5), Cers3 (RHAINO_R05264, A0A7K9LJA4), Cers4 (RHAINO_R12402, A0A7K9LPQ4)
  sphinganine + octadecanoyl-CoA = N-(octadecanoyl)-sphinganine + CoA + H(+) [RHEA:36547]
Member. Genes: Ugcg (RHAINO_R10518, A0A7K9KXP8)
  N-(9Z-octadecenoyl)-sphing-4-enine + UDP-alpha-D-xylose = beta-D-xylosyl-(1<->1')-N-(9Z-octadecenoyl)-sphing-4-enine + UDP + H(+) [RHEA:70247]
  UDP-alpha-D-xylose + an N-acylsphing-4-enine = a beta-D-xylosyl-(1<->1')-N-acylsphing-4-enine + UDP + H(+) [RHEA:70243]
Other members. Genes: Sptssb_0 (RHAINO_R13431, A0A7K9LCX8), Sptssb_1 (RHAINO_R14900, A0A7K9LDX4)
